Non-homologous end-joining - Myotis yumanensis (Yuma myotis)
KEGG pathway myum03450
Organism: Myotis yumanensis (Yuma myotis) (Eukaryotes > Animals > Mammals > Chiroptera)
Genes are placed on KEGG's reference pathway by orthology. The organism may not use every step.
Class: Genetic Information Processing > Replication and repair

Nonhomologous end joining (NHEJ) eliminates DNA double-strand breaks (DSBs) by direct ligation. NHEJ involves binding of the KU heterodimer to double-stranded DNA ends, recruitment of DNA-PKcs (MRX complex in yeast), processing of ends, and recruitment of the DNA ligase IV (LIG4)-XRCC4 complex, which brings about ligation. A recent study shows that bacteria accomplish NHEJ using just two proteins (Ku and DNA ligase), whereas eukaryotes require many factors. NHEJ repairs DSBs at all stages of the cell cycle, bringing about the ligation of two DNA DSBs without the need for sequence homology, and so is error-prone.

Genes:
* DNTT (139021481): DNA nucleotidylexotransferase [K00977; EC 2.7.7.31]
* POLL (139021797): DNA polymerase lambda [K03512; EC 2.7.7.7, 4.2.99.-]
* POLM (139017062): DNA polymerase mu [K03513; EC 2.7.7.7]
* FEN1 (139017762): flap endonuclease-1 [K04799; EC 3.1.-.-]
* PRKDC (138993553): DNA-dependent protein kinase catalytic subunit [K06642; EC 2.7.11.1]
* LIG4 (139006085): DNA ligase 4 [K10777; EC 6.5.1.1]
* MRE11 (139017433): double-strand break repair protein MRE11 [K10865]
* RAD50 (139010503): DNA repair protein RAD50 [K10866; EC 3.6.-.-]
* XRCC6 (139007612): ATP-dependent DNA helicase 2 subunit 1 [K10884]
* XRCC5 (139014991): ATP-dependent DNA helicase 2 subunit 2 [K10885]
* XRCC4 (139008729): DNA-repair protein XRCC4 [K10886]
* DCLRE1C (139021604): DNA cross-link repair 1C protein [K10887; EC 3.1.-.-]
* NHEJ1 (139015553): non-homologous end-joining factor 1 [K10980]
